A KEGG organism pathway
Organism: Proteiniphilum saccharofermentans (Prokaryotes > Bacteria > Bacteroidota > Proteiniphilum)
Projected from a reference pathway through KEGG orthologs, so not all of it need apply to this organism.

Genes:
  pfkA3 (PSM36_2139): 6-phosphofructokinase [K00850; EC 2.7.1.11]
  PSM36_2941: polyphosphate kinase [K00937; EC 2.7.4.1]
  pnp (PSM36_0967): Polyribonucleotide nucleotidyltransferase [K00962; EC 2.7.7.8]
  PSM36_1826: tRNA adenylyltransferase [K00970; EC 2.7.7.19]
  eno (PSM36_2904): Enolase [K01689; EC 4.2.1.11]
  PSM36_1551: transcription termination factor Rho [K03628]
  PSM36_1646: ATP-dependent DNA helicase RecQ [K03654; EC 5.6.2.4]
  PSM36_2859: Hypothetical protein [K03654; EC 5.6.2.4]
  PSM36_3269: Superfamily II DNA helicase RecQ [K03654; EC 5.6.2.4]
  dnaK (PSM36_2921): Chaperone protein DnaK [K04043]
  groL (PSM36_1133): GroEL_like type I chaperonin [K04077; EC 5.6.1.7]
  PSM36_0001: Superfamily II DNA and RNA helicase [K05592; EC 5.6.2.7]
  PSM36_1798: Superfamily II DNA and RNA helicase [K05592; EC 5.6.2.7]
  PSM36_0716: Superfamily II DNA and RNA helicase [K11927; EC 5.6.2.7]
  rhlE (PSM36_1778): ATP-dependent RNA helicase RhlE [K11927; EC 5.6.2.7]
  PSM36_2530: ribonuclease R [K12573; EC 3.1.13.1]
  rny (PSM36_2313): ribonucrease Y [K18682; EC 3.1.-.-]

This pathway is RNA degradation - Proteiniphilum saccharofermentans.
KEGG pathway psac03018
Class: Genetic Information Processing > Folding, sorting and degradation
